A KEGG organism pathway
Organism: Anastrepha obliqua (West Indian fruit fly) (Eukaryotes > Animals > Insects > Diptera)
Derived from the reference map by orthology, which does not show that the pathway is active here.
Only part of this genome's gene assignments is listed here.

[Reaction sequence 1]
1. Tetrahydrofolate <=> 5,10-Methylenetetrahydrofolate. 5,10-Methylenetetrahydrofolate + Glycine + H2O <=> Tetrahydrofolate + L-Serine (R00945, EC 2.1.2.1). Catalysed by glycine hydroxymethyltransferase: Shmt (129239164).
2. 5,10-Methylenetetrahydrofolate <=> 5,10-Methenyltetrahydrofolate. 5,10-Methylenetetrahydrofolate + NADP+ <=> 5,10-Methenyltetrahydrofolate + NADPH (R01220, EC 1.5.1.5). Catalysed by methylenetetrahydrofolate dehydrogenase (NADP+) / methenyltetrahydrofolate cyclohydrolase / formyltetrahydrofolate synthetase: pug (129253381).
3. 5,10-Methenyltetrahydrofolate <=> 10-Formyltetrahydrofolate. 5,10-Methenyltetrahydrofolate + H2O <=> 10-Formyltetrahydrofolate + H+ (R01655, EC 3.5.4.9). Catalysed by methylenetetrahydrofolate dehydrogenase (NADP+) / methenyltetrahydrofolate cyclohydrolase / formyltetrahydrofolate synthetase: pug.
4. 10-Formyltetrahydrofolate <=> Tetrahydrofolate. Tetrahydrofolate + Formate + ATP <=> ADP + Orthophosphate + 10-Formyltetrahydrofolate (R00943, EC 6.3.4.3). Catalysed by methylenetetrahydrofolate dehydrogenase (NADP+) / methenyltetrahydrofolate cyclohydrolase / formyltetrahydrofolate synthetase: pug.

[Reaction sequence 2 (genes listed for only part of it)]
1. L-Methionine => S-Adenosyl-L-methionine. Orthophosphate + Diphosphate + S-Adenosyl-L-methionine <=> ATP + L-Methionine + H2O (R00177, EC 2.5.1.6). Catalysed by S-adenosylmethionine synthetase: Sam-S (129249485).
2. S-Adenosyl-L-methionine => S-Adenosyl-L-homocysteine. Reaction R04858.
3. S-Adenosyl-L-homocysteine => L-Homocysteine. S-Adenosyl-L-homocysteine + H2O <=> Adenosine + L-Homocysteine (R00192, EC 3.13.2.1). Catalysed by adenosylhomocysteinase: Ahcy (129238895), AhcyL1 (129241159), AhcyL2 (129253483).
4. L-Serine + L-Homocysteine => L-Cystathionine. L-Serine + L-Homocysteine <=> L-Cystathionine + H2O (R01290, EC 4.2.1.22). Catalysed by cystathionine beta-synthase: 129238563.

[Further reactions]
- Sarcosine => Glycine. Sarcosine + Tetrahydrofolate + Electron-transferring flavoprotein <=> Glycine + 5,10-Methylenetetrahydrofolate + Reduced electron-transferring flavoprotein (R00611, EC 1.5.8.3). Catalysed by sarcosine dehydrogenase: Sardh (129245314).
- L-Cystathionine => L-Cysteine. L-Cystathionine + H2O <=> L-Cysteine + Ammonia + 2-Oxobutanoate (R01001, EC 4.4.1.1). Catalysed by cystathionine gamma-lyase: Cth (129237759).
- Betaine aldehyde => Betaine. Betaine aldehyde + NAD+ + H2O <=> Betaine + NADH + 2 H+ (R02565, EC 1.2.1.8). Catalysed by aldehyde dehydrogenase family 7 member A1: Aldh7A1 (129242426).
- Betaine aldehyde => Betaine. Betaine aldehyde + NADP+ + H2O <=> Betaine + NADPH + 2 H+ (R02566, EC 1.2.1.8). Catalysed by aldehyde dehydrogenase family 7 member A1: Aldh7A1.
- Tetrahydrofolate <=> 5,10-Methylenetetrahydrofolate. [Protein]-S8-aminomethyldihydrolipoyllysine + Tetrahydrofolate <=> Dihydrolipoylprotein + 5,10-Methylenetetrahydrofolate + Ammonia (R04125, EC 2.1.2.10). Catalysed by glycine cleavage system T protein (aminomethyltransferase): 129250718.
- 5,10-Methylenetetrahydrofolate <=> Dihydrofolate. dUMP + 5,10-Methylenetetrahydrofolate <=> Dihydrofolate + dTMP (R02101, EC 2.1.1.45). Catalysed by thymidylate synthase: 129239396.
- 5,10-Methenyltetrahydrofolate => Folinic acid. Folinic acid <=> 5,10-Methenyltetrahydrofolate + H2O (R02300, EC 2.1.2.10). Catalysed by glycine cleavage system T protein (aminomethyltransferase): 129250718.
- Folinic acid => 5,10-Methenyltetrahydrofolate. ATP + Folinic acid + H+ <=> ADP + Orthophosphate + 5,10-Methenyltetrahydrofolate (R02301, EC 6.3.3.2). Catalysed by 5-formyltetrahydrofolate cyclo-ligase: Mthfs (129246329).
- 5,10-Methenyltetrahydrofolate => Tetrahydrofolate. 5'-Phosphoribosylglycinamide + 5,10-Methenyltetrahydrofolate + H2O <=> 5'-Phosphoribosyl-N-formylglycinamide + Tetrahydrofolate (R04326, EC 2.1.2.2). Catalysed by phosphoribosylamine--glycine ligase / phosphoribosylglycinamide formyltransferase / phosphoribosylformylglycinamidine cyclo-ligase: Gart (129246916).
- 10-Formyltetrahydrofolate => Tetrahydrofolate. 10-Formyltetrahydrofolate + NADP+ + H2O <=> Tetrahydrofolate + CO2 + NADPH + H+ (R00941, EC 1.5.1.6). Catalysed by formyltetrahydrofolate dehydrogenase: 129247223.
- 10-Formyltetrahydrofolate <=> Tetrahydrofolate. 10-Formyltetrahydrofolate + 5'-Phosphoribosylglycinamide <=> Tetrahydrofolate + 5'-Phosphoribosyl-N-formylglycinamide (R04325, EC 2.1.2.2). Catalysed by phosphoribosylamine--glycine ligase / phosphoribosylglycinamide formyltransferase / phosphoribosylformylglycinamidine cyclo-ligase: Gart.
- 10-Formyltetrahydrofolate <=> Tetrahydrofolate. 10-Formyltetrahydrofolate + 1-(5'-Phosphoribosyl)-5-amino-4-imidazolecarboxamide <=> Tetrahydrofolate + 1-(5'-Phosphoribosyl)-5-formamido-4-imidazolecarboxamide (R04560, EC 2.1.2.3). Catalysed by phosphoribosylaminoimidazolecarboxamide formyltransferase / IMP cyclohydrolase: 129235888.
- Glycine + S-Adenosyl-L-methionine => Sarcosine + S-Adenosyl-L-homocysteine. S-Adenosyl-L-methionine + Glycine <=> S-Adenosyl-L-homocysteine + Sarcosine (R00367, EC 2.1.1.20). Catalysed by glycine N-methyltransferase: 129235731.
- L-Homocysteine => L-Methionine. S-Methyl-L-methionine + L-Homocysteine <=> 2 L-Methionine (R11063, EC 2.1.1.10). Catalysed by homocysteine S-methyltransferase: 129241546, 129249391.

[Other genes on the map]
- 129236181: glycine cleavage system P protein (glycine dehydrogenase) [K00281; EC 1.4.4.2]
- 129241305: dihydrolipoyl dehydrogenase [K00382; EC 1.8.1.4]
- ppl (129240837): glycine cleavage system H protein [K02437]

The pathway described above: One carbon pool by folate - Anastrepha obliqua (West Indian fruit fly)
KEGG pathway aoq00670
Class: Metabolism > Metabolism of cofactors and vitamins

[Modules complete in this genome]
- Methionine degradation (M00035)
- C1-unit interconversion, eukaryotes (M00141)
- Cysteine biosynthesis, homocysteine + serine => cysteine (M00338)
- Glycine cleavage system (M00621)
